16bestgem Undaria pinnatifida: xyloglucan degradation II (exoglucanase)
Organism: Undaria pinnatifida
3 reactions and 8 genes.

reaction | equation | compartment | EC | gene rule | PMID
xyloglucan XXLG oligosaccharide β-galactosidase | XXLG xyloglucan oligosaccharide + H2O -> XXXG xyloglucan oligosaccharide + Galactose | cytosol | - | (UNPIN0509CG0160) or (UNPIN2782CG0010) or (UNPIN0509CG0200) or (UNPIN0509CG0170 and UNPIN0509CG0160 and UNPIN0509CG0190 and UNPIN2140CG0010) or (UNPIN1614CG0030) or (UNPIN0337CG0030) or (UNPIN0509CG0190 and UNPIN2140CG0010) or (UNPIN2782CG0010 and UNPIN1614CG0030) | -
xyloglucan XLXG oligosaccharide β-galactosidase | XLXG xyloglucan oligosaccharide + H2O -> XXXG xyloglucan oligosaccharide + Galactose | cytosol | - | (UNPIN2782CG0010 and UNPIN1614CG0030) or (UNPIN2782CG0010) or (UNPIN0509CG0200) or (UNPIN0509CG0160) or (UNPIN0509CG0170 and UNPIN0509CG0160 and UNPIN0509CG0190 and UNPIN2140CG0010) or (UNPIN1614CG0030) or (UNPIN0337CG0030) or (UNPIN0509CG0190 and UNPIN2140CG0010) | -
xyloglucan XLLG oligosaccharide β-galactosidase | XLLG xyloglucan oligosaccharide + 2 H2O -> XXXG xyloglucan oligosaccharide + 2 Galactose | cytosol | - | (UNPIN0509CG0200) or (UNPIN2782CG0010) or (UNPIN0509CG0160) or (UNPIN0509CG0170 and UNPIN0509CG0160 and UNPIN0509CG0190 and UNPIN2140CG0010) or (UNPIN0509CG0190 and UNPIN2140CG0010) or (UNPIN1614CG0030) or (UNPIN2782CG0010 and UNPIN1614CG0030) or (UNPIN0337CG0030) | -